Porphyrin and chlorophyll metabolism in Psychrobacter glaciei
Subsystem of Psychrobacter_glaciei_S2_bc02__testmultiplegenomes_RAST_fbamodel_SEED_model (TheMEMOLab/SalmonMicrobialGenomeAtlas_SMGA), a genome-scale metabolic model of Psychrobacter glaciei. It holds 20 reactions and 14 genes.
The model file names no subsystems; reactions are grouped by the subsystem or pathway that their identifiers have in BiGG, VMH, KEGG or MetaCyc, so a group may be only a fragment of its pathway.

1. Uroporphyrinogen I carboxy-lyase (rxn03384_c0), EC 4.1.1.37
   4 H+ + UroporphyrinogenI -> 4 CO2 + CoproporphyrinogenI  (cytosol_0)
   Genes: Psychrobacter_glaciei_S2_bc02__testmultiplegenomes.RAST.CDS.1080

2. ATP:cob(I)yrinic acid-a,c-diamide Cobeta-adenosyltransferase (rxn03535_c0), EC 2.5.1.17
   ATP + H+ + Cob(I)yrinate diamide -> Triphosphate + Adenosyl cobyrinate diamide  (cytosol_0)
   Genes: Psychrobacter_glaciei_S2_bc02__testmultiplegenomes.RAST.CDS.22 or Psychrobacter_glaciei_S2_bc02__testmultiplegenomes.RAST.CDS.3135

3. 5 aminolevulinate hydro lyase adding 5 aminolevulinate and cyclizing porphobilinogen forming (rxn00029_c0), EC 4.2.1.24
   2 5-Aminolevulinate -> 2 H2O + H+ + Porphobilinogen  (cytosol_0)
   Genes: Psychrobacter_glaciei_S2_bc02__testmultiplegenomes.RAST.CDS.2917

4. porphobilinogen 4 2 carboxyethyl 3 carboxymethylpyrrol 2 ylmethyltransferase hydrolysing (rxn00060_c0), EC 2.5.1.61, 4.3.1.8
   H2O + 4 Porphobilinogen -> 4 NH3 + Hydroxymethylbilane  (cytosol_0)
   Genes: Psychrobacter_glaciei_S2_bc02__testmultiplegenomes.RAST.CDS.2120

5. Hydroxymethylbilane hydro-lyase(cyclizing) (rxn02264_c0), EC 4.2.1.75
   Hydroxymethylbilane <-> H2O + UroporphyrinogenIII  (cytosol_0)
   Genes: Psychrobacter_glaciei_S2_bc02__testmultiplegenomes.RAST.CDS.2121

6. Uroporphyrinogen-III carboxy-lyase (rxn02288_c0), EC 4.1.1.37
   4 H+ + UroporphyrinogenIII -> 4 CO2 + CoproporphyrinogenIII  (cytosol_0)
   Genes: Psychrobacter_glaciei_S2_bc02__testmultiplegenomes.RAST.CDS.1080

7. coproporphyrinogen III S adenosyl L methionine oxidoreductasedecarboxylating (rxn04704_c0), EC 1.3.98.3, 1.3.99.22
   2 S-Adenosyl-L-methionine + CoproporphyrinogenIII -> 2 CO2 + 2 L-Methionine + ProtoporphyrinogenIX + 2 5'-Deoxyadenosine  (cytosol_0)
   Genes: Psychrobacter_glaciei_S2_bc02__testmultiplegenomes.RAST.CDS.1927

8. Coproporphyrinogen:oxygen oxidoreductase(decarboxylating) (rxn02303_c0), EC 1.3.3.3
   O2 + 2 H+ + CoproporphyrinogenIII -> 2 H2O + 2 CO2 + ProtoporphyrinogenIX  (cytosol_0)
   Genes: Psychrobacter_glaciei_S2_bc02__testmultiplegenomes.RAST.CDS.2348 or Psychrobacter_glaciei_S2_bc02__testmultiplegenomes.RAST.CDS.2349

9. S-Adenosyl-L-methionine:uroporphyrin-III C-methyltransferase (rxn02774_c0), EC 1.3.1.76
   NAD + Precorrin 2 <-> NADH + 2 H+ + Sirohydrochlorin  (cytosol_0)
   Genes: Psychrobacter_glaciei_S2_bc02__testmultiplegenomes.RAST.CDS.570

10. S-Adenosyl-L-methionine:uroporphyrin-III C-methyltransferase (rxn02056_c0), EC 4.99.1.4
   2 H+ + Siroheme <-> Sirohydrochlorin + Fe2+  (cytosol_0)
   Genes: Psychrobacter_glaciei_S2_bc02__testmultiplegenomes.RAST.CDS.570

11. protoheme ferro lyase protoporphyrin forming (rxn00224_c0), EC 4.99.1.1
   Protoporphyrin + Fe2+ <-> Heme + 2 H+  (cytosol_0)
   Genes: Psychrobacter_glaciei_S2_bc02__testmultiplegenomes.RAST.CDS.2578

12. Fe(II):oxygen oxidoreductase (rxn00056_c0), EC 1.16.3.1
   O2 + 4 H+ + 4 Fe2+ -> 2 H2O + 4 fe3  (cytosol_0)
   Genes: Psychrobacter_glaciei_S2_bc02__testmultiplegenomes.RAST.CDS.555 or Psychrobacter_glaciei_S2_bc02__testmultiplegenomes.RAST.CDS.554

13. (S)-4-Amino-5-oxopentanoate 4,5-aminomutase (rxn01629_c0), EC 5.4.3.8
   5-Aminolevulinate <-> L-Glutamate1-semialdehyde  (cytosol_0)
   Genes: Psychrobacter_glaciei_S2_bc02__testmultiplegenomes.RAST.CDS.2225

14. ATP:cobinamide Cobeta-adenosyltransferase (rxn05029_c0), EC 2.5.1.17
   ATP + H+ + Cobinamide -> Triphosphate + Adenosyl cobinamide  (cytosol_0)
   Genes: Psychrobacter_glaciei_S2_bc02__testmultiplegenomes.RAST.CDS.22 or Psychrobacter_glaciei_S2_bc02__testmultiplegenomes.RAST.CDS.3135

15. Adenosyl cobinamide kinase (rxn03536_c0), EC 2.7.1.156
   Adenosyl cobinamide + ATP -> Adenosyl cobinamide phosphate + H+ + ADP  (cytosol_0)
   Genes: unknown gene

16. Adenosyl cobinamide phosphate guanyltransferase (rxn03537_c0), EC 2.7.7.62
   Adenosyl cobinamide phosphate + GTP -> H+ + Adenosylcobinamide-GDP + PPi  (cytosol_0)
   Genes: unknown gene

17. Adenosylcobalamin 5'-phosphate synthase (rxn03538_c0), EC 2.7.8.26
   Adenosylcobinamide-GDP + alpha-Ribazole -> H+ + GMP + Calomide  (cytosol_0)
   Genes: unknown gene

18. ATP:cob(I)alamin Co-beta-adenosyltransferase (rxn01084_c0), EC 2.5.1.17
   ATP + Cbl -> Calomide + Triphosphate  (cytosol_0)
   Genes: Psychrobacter_glaciei_S2_bc02__testmultiplegenomes.RAST.CDS.22 or Psychrobacter_glaciei_S2_bc02__testmultiplegenomes.RAST.CDS.3135

19. Nicotinate nucleotide dimethylbenzimidazole phospho D ribosyltransferase (rxn02897_c0), EC 2.4.2.21
   Dimethylbenzimidazole + Nicotinate ribonucleotide -> alpha-Ribazole 5'-phosphate + H+ + Niacin  (cytosol_0)
   Genes: unknown gene

20. alpha-ribazole 5-phosphate phosphatase (rxn03150_c0), EC 3.1.3.73
   alpha-Ribazole 5'-phosphate + H2O -> Phosphate + alpha-Ribazole  (cytosol_0)
   Genes: unknown gene

Genes: Psychrobacter_glaciei_S2_bc02__testmultiplegenomes.RAST.CDS.2578, Psychrobacter_glaciei_S2_bc02__testmultiplegenomes.RAST.CDS.1080, Psychrobacter_glaciei_S2_bc02__testmultiplegenomes.RAST.CDS.2120, Psychrobacter_glaciei_S2_bc02__testmultiplegenomes.RAST.CDS.2121, Psychrobacter_glaciei_S2_bc02__testmultiplegenomes.RAST.CDS.22, Psychrobacter_glaciei_S2_bc02__testmultiplegenomes.RAST.CDS.3135, Psychrobacter_glaciei_S2_bc02__testmultiplegenomes.RAST.CDS.2917, Psychrobacter_glaciei_S2_bc02__testmultiplegenomes.RAST.CDS.570, Psychrobacter_glaciei_S2_bc02__testmultiplegenomes.RAST.CDS.2225, Psychrobacter_glaciei_S2_bc02__testmultiplegenomes.RAST.CDS.1927, Psychrobacter_glaciei_S2_bc02__testmultiplegenomes.RAST.CDS.2348, Psychrobacter_glaciei_S2_bc02__testmultiplegenomes.RAST.CDS.2349, Psychrobacter_glaciei_S2_bc02__testmultiplegenomes.RAST.CDS.555, Psychrobacter_glaciei_S2_bc02__testmultiplegenomes.RAST.CDS.554